Pathway: Carbon fixation in photosynthetic organisms - Syntrophobacter fumaroxidans
KEGG pathway sfu00710
Organism: Syntrophobacter fumaroxidans (Prokaryotes > Bacteria > Thermodesulfobacteriota > Syntrophobacter)
Projected from a reference pathway through KEGG orthologs, so not all of it need apply to this organism.
Class: Metabolism > Energy metabolism

[CAM (Crassulacean acid metabolism), light (module M00169, complete in this genome)]
(1) (S)-Malate <=> Pyruvate + CO2. (S)-Malate + NADP+ <=> Pyruvate + CO2 + NADPH + H+ (R00216, EC 1.1.1.40). Catalysed by malate dehydrogenase (oxaloacetate-decarboxylating)(NADP+): Sfum_2777.
(2) Pyruvate => Phosphoenolpyruvate. ATP + Pyruvate + Orthophosphate <=> AMP + Phosphoenolpyruvate + Diphosphate (R00206, EC 2.7.9.1). Catalysed by pyruvate, orthophosphate dikinase: Sfum_2063, Sfum_2562.

[Reductive pentose phosphate cycle (Calvin cycle) (module M00165, partly present)]
(1) CO2 + D-Ribulose 1,5-bisphosphate => 3-Phospho-D-glycerate. Reaction R00024. No gene is listed for this step.
(2) 3-Phospho-D-glycerate => 3-Phospho-D-glyceroyl phosphate. ATP + 3-Phospho-D-glycerate <=> ADP + 3-Phospho-D-glyceroyl phosphate (R01512, EC 2.7.2.3). Catalysed by phosphoglycerate kinase: Sfum_2060.
(3) 3-Phospho-D-glyceroyl phosphate => D-Glyceraldehyde 3-phosphate. D-Glyceraldehyde 3-phosphate + Orthophosphate + NAD+ <=> 3-Phospho-D-glyceroyl phosphate + NADH + H+ (R01061, EC 1.2.1.12). Catalysed by glyceraldehyde 3-phosphate dehydrogenase (phosphorylating): Sfum_1468, Sfum_2061, Sfum_2062.
(4) D-Glyceraldehyde 3-phosphate <=> Glycerone phosphate (R01015, EC 5.3.1.1). Catalysed by triosephosphate isomerase (TIM): Sfum_2059.
(5) D-Glyceraldehyde 3-phosphate + Glycerone phosphate => D-Fructose 1,6-bisphosphate. D-Fructose 1,6-bisphosphate <=> Glycerone phosphate + D-Glyceraldehyde 3-phosphate (R01068, EC 4.1.2.13). Catalysed by fructose-bisphosphate aldolase, class II: Sfum_1469, Sfum_2461; fructose-bisphosphate aldolase, class I: Sfum_3085.
(6) D-Fructose 1,6-bisphosphate => D-Fructose 6-phosphate. Reaction R00762. No gene is listed for this step.
(7) D-Fructose 6-phosphate + D-Glyceraldehyde 3-phosphate <=> D-Erythrose 4-phosphate + D-Xylulose 5-phosphate (R01067, EC 2.2.1.1). Catalysed by transketolase: Sfum_1302.
(8) D-Erythrose 4-phosphate + Glycerone phosphate => Sedoheptulose 1,7-bisphosphate. Sedoheptulose 1,7-bisphosphate <=> Glycerone phosphate + D-Erythrose 4-phosphate (R01829, EC 4.1.2.13). Catalysed by fructose-bisphosphate aldolase, class II: Sfum_1469, Sfum_2461; fructose-bisphosphate aldolase, class I: Sfum_3085.
(9) From the product of step 7: D-Erythrose 4-phosphate + D-Fructose 6-phosphate => Sedoheptulose 7-phosphate + D-Glyceraldehyde 3-phosphate. Sedoheptulose 7-phosphate + D-Glyceraldehyde 3-phosphate <=> D-Erythrose 4-phosphate + D-Fructose 6-phosphate (R08575, EC 2.2.1.2). Catalysed by transaldolase: Sfum_0051.
(10) From the product of step 8: Sedoheptulose 1,7-bisphosphate => Sedoheptulose 7-phosphate. Reaction R01845. No gene is listed for this step.
(11) Sedoheptulose 7-phosphate + D-Glyceraldehyde 3-phosphate <=> D-Ribose 5-phosphate + D-Xylulose 5-phosphate (R01641, EC 2.2.1.1). Catalysed by transketolase: Sfum_1302.
(12) D-Ribose 5-phosphate <=> D-Ribulose 5-phosphate (R01056, EC 5.3.1.6). Catalysed by ribose 5-phosphate isomerase B: Sfum_0934, Sfum_1376.
(13) From the product of step 11: D-Xylulose 5-phosphate => D-Ribulose 5-phosphate. D-Ribulose 5-phosphate <=> D-Xylulose 5-phosphate (R01529, EC 5.1.3.1). Catalysed by ribulose-phosphate 3-epimerase: Sfum_1951.
(14) D-Ribulose 5-phosphate => D-Ribulose 1,5-bisphosphate. Reaction R01523. No gene is listed for this step.

[Further reactions]
Oxaloacetate => (S)-Malate. (S)-Malate + NAD+ <=> Oxaloacetate + NADH + H+ (R00342, EC 1.1.1.37). Catalysed by malate dehydrogenase: Sfum_0460.

[Modules complete in this genome]
CAM (Crassulacean acid metabolism), light (M00169)
